Lipid A biosynthesis in Chitiniphilus CD1

Genome GCF_025642115.1 (Betaproteobacteria); 9 of 9 orthologous groups present.

- LpxA, Acyl-[acyl carrier protein]--UDP-N-acetylglucosamine O-acyltransferase (COG1043; EC 2.3.1.129): N8I74_RS13395 (WP_263123605.1, 258 aa)
- LpxC, UDP-3-O-acyl-N-acetylglucosamine deacetylase (COG0774; EC 3.5.1.108): N8I74_RS00760 (WP_263124993.1, 304 aa)
- LpxD, UDP-3-O-[3-hydroxymyristoyl] glucosamine N-acyltransferase (COG1044; EC 2.3.1.191): N8I74_RS13405 (WP_263123607.1, 344 aa), N8I74_RS14255 (WP_263123770.1, 193 aa)
- LpxB, Lipid A disaccharide synthetase (COG0763; EC 2.4.1.182): N8I74_RS13390 (WP_263123604.1, 392 aa)
- LpxK, Tetraacyldisaccharide-1-P 4'-kinase (Lipid A 4'-kinase) (COG1663; EC 2.7.1.130): N8I74_RS15635 (WP_263124039.1, 340 aa)
- KdsA, 3-deoxy-D-manno-octulosonic acid (KDO) 8-phosphate synthase (COG2877; EC 2.5.1.55): N8I74_RS13275 (WP_263123581.1, 283 aa)
- KdsB, CMP-2-keto-3-deoxyoctulosonic acid synthetase (COG1212; EC 2.7.7.38): N8I74_RS15625 (WP_263124037.1, 259 aa)
- KdtA, 3-deoxy-D-manno-octulosonic-acid transferase (COG1519; EC 2.4.99.12;EC 2.4.99.13): N8I74_RS02815 (WP_263125404.1, 418 aa)
- LpxP, Palmitoleoyl-ACP: Kdo2-lipid-IV acyltransferase (COG1560; EC 2.3.1.242): N8I74_RS18585 (WP_263124701.1, 302 aa), N8I74_RS18590 (WP_263124702.1, 291 aa)
